D-Amino acid metabolism - Desulfoscipio gibsoniae
KEGG pathway dgi00470
Organism: Desulfoscipio gibsoniae (Prokaryotes > Bacteria > Clostridia > Desulfoscipio)
Genes are placed on KEGG's reference pathway by orthology. The organism may not use every step.
Class: Metabolism > Metabolism of other amino acids

Reactions:
* L-Alanine <=> D-Alanine (R00401, EC 5.1.1.1). Catalysed by alanine racemase: Desgi_2126.
* D-Alanine => D-Alanyl-D-alanine. ATP + 2 D-Alanine <=> ADP + Orthophosphate + D-Alanyl-D-alanine (R01150, EC 6.3.2.4). Catalysed by D-alanine-D-alanine ligase: Desgi_1995.
* D-Glutamine => D-Glutamate. D-Glutamine + H2O <=> D-Glutamate + Ammonia (R01579, EC 3.5.1.2). Catalysed by phosphoribosylformylglycinamidine synthase subunit PurQ / glutaminase: Desgi_2097.
* D-Glutamate => UDP-N-acetylmuramoyl-L-alanyl-D-glutamate. ATP + UDP-N-acetylmuramoyl-L-alanine + D-Glutamate <=> ADP + Orthophosphate + UDP-N-acetylmuramoyl-L-alanyl-D-glutamate (R02783, EC 6.3.2.9). Catalysed by UDP-N-acetylmuramoylalanine--D-glutamate ligase: Desgi_3659.
* L-Glutamate <=> D-Glutamate (R00260, EC 5.1.1.3). Catalysed by glutamate racemase: Desgi_1461.
* LL-2,6-Diaminoheptanedioate <=> meso-2,6-Diaminoheptanedioate (R02735, EC 5.1.1.7). Catalysed by diaminopimelate epimerase: Desgi_3002.
* meso-2,6-Diaminoheptanedioate => L-Lysine. meso-2,6-Diaminoheptanedioate <=> L-Lysine + CO2 (R00451, EC 4.1.1.20). Catalysed by diaminopimelate decarboxylase: Desgi_2562.
